guanosine deoxyribonucleotides de novo biosynthesis I

Organism: Zea mays CML52
Source: MaizeGDB_E2P2_CML52 E2P2 pathway table (computationally predicted pathway/genome database)

Identifier: PWY-7226
Pathway class: Guanosine Deoxyribonucleotide De Novo Biosynthesis
Linked pathways: GDP -> guanosine ribonucleotides de novo biosynthesis
Evidence in the reference record: experimental

Summary (from the reference record of this pathway):
Once the ribonucleoside GDP is formed (see guanosine ribonucleotides de novo biosynthesis), it can be reduced to the deoxy form dGDP by the enzyme ribonucleoside diphosphate reductase. This enzyme can only accept ribonucleoside diphosphates, and are inacative with the mono- or triphosphate forms. dGDP is phosphorylated to the DNA precursor dGTP by the broad-substrate range nucleoside diphosphate kinase. This pathway is universal, and is found in archaea, bacteria, plants, fungi and animals.

Reactions in order:
1. GDP + a reduced thioredoxin => dGDP + an oxidized thioredoxin + H2O (EC 1.17.4.1; GDPREDUCT-RXN)
   enzyme: ribonucleoside-diphosphate reductase, encoded by Zm00019ab076040, Zm00019ab261380, Zm00019ab269770, Zm00019ab362880, Zm00019ab367220
2. ATP + dGDP => ADP + dGTP (EC 2.7.4.6; DGDPKIN-RXN)
   enzyme: nucleoside-diphosphate kinase, encoded by Zm00019ab023510, Zm00019ab079470, Zm00019ab172480, Zm00019ab238960, Zm00019ab285600, Zm00019ab332820, Zm00019ab396500, Zm00019ab396670

Genes (13): Zm00019ab076040, Zm00019ab261380, Zm00019ab269770, Zm00019ab362880, Zm00019ab367220, Zm00019ab023510, Zm00019ab079470, Zm00019ab172480, Zm00019ab238960, Zm00019ab285600, Zm00019ab332820, Zm00019ab396500, Zm00019ab396670
